# FBXO33
Organism: Homo sapiens

Predicted complexes listed under this subunit:
XRCC2, GADD45A, ARL4C, FBXO33, DCUN1D4 [hu.MAP2]
PIK3C2B, KLHL2, FBXO33, WNK3, TRIM8, TRIM9 [hu.MAP3]
PIK3C2B, KLHL2, KLHL12, KLHL17, FBXO33, WNK3, TRIM8, KLHL3 [hu.MAP3]
PIK3C2B, KLHL2, KLHL12, KLHL17, FBXO33, WNK3, TRIM8, FBXL17 [hu.MAP3]
PIK3C2B, KLHL2, KLHL12, KLHL17, FBXO33, WNK3, TRIM8, FBXL17, KLHL3 [hu.MAP3]
PIK3C2B, SIPA1L1, KLHL2, KLHL12, FHIP2A, KLHL17, FBXO33, SCYL1, TRIM47, WNK3, TRIM8, UCK1, FBXL17, KLHL3 [hu.MAP2]